EMBL GEMs Pseudoalteromonas spongiae UST010723 006: Transport, Outer Membrane
Organism: Pseudoalteromonas spongiae UST010723 006
29 reactions and 18 genes.
The model file names no subsystems; reactions are grouped by the subsystem or pathway that their identifiers have in BiGG, VMH, KEGG or MetaCyc, so a group may be only a fragment of its pathway.

- 3,4-Dihydroxybenzoate [extracellular space] <=> 3,4-Dihydroxybenzoate [periplasm]. 3,4DHBZt2, encoded by WP_010560100.1.
- 3-Methylbutanoic acid [extracellular space] <=> 3-Methylbutanoic acid [periplasm]. 3-methylbutanoic acid transport via diffusion (extracellular to periplasm), encoded by WP_010560978.1 or WP_010561606.1.
- 4-Hydroxybenzoate [extracellular space] <=> 4-Hydroxybenzoate [periplasm]. 4-Hydroxybenzoate transport (extracellular), encoded by WP_010560978.1 or WP_010561606.1.
- Adenosine [extracellular space] <=> Adenosine [periplasm]. Adenosine transport via diffusion (extracellular to periplasm), no gene assigned.
- Arsenate [extracellular space] <=> Arsenate [periplasm]. Arsenate transporter (extracellular to periplasm), encoded by WP_010560978.1 or WP_010561606.1.
- Butanol [extracellular space] <=> Butanol [periplasm]. Butanol transport via diffusion (extracellular to periplasm), encoded by WP_010560978.1 or WP_010561606.1.
- Deoxyadenosine [extracellular space] <=> Deoxyadenosine [periplasm]. Deoxyadenosine transport via diffusion (extracellular to periplasm), no gene assigned.
- Deoxycytidine [extracellular space] <=> Deoxycytidine [periplasm]. Deoxycytidine transport via diffusion (extracellular to periplasm), no gene assigned.
- Dodecanoate (n-C12:0) [extracellular space] => Dodecanoate (n-C12:0) [periplasm]. Fatty acid (dodecanoate) transport via facilitated irreversible diffusion (extracellular to periplasm), encoded by WP_010558911.1.
- Deoxyuridine [extracellular space] <=> Deoxyuridine [periplasm]. Deoxyuridine transport via diffusion (extracellular to periplasm), no gene assigned.
- Fe-enterobactin [extracellular space] + H+ [periplasm] => H+ [cytosol] + Fe-enterobactin [periplasm]. Fe-enterobactin transport via ton system (extracellular), encoded by (WP_010558654.1 and WP_010559333.1 and WP_010560439.1) or (WP_010559480.1 and WP_010560439.1 and WP_010560440.1 and WP_010562244.1) or (WP_010560439.1 and WP_010560440.1 and WP_010562244.1 and WP_084616545.1).
- Guanine [extracellular space] <=> Guanine [periplasm]. Guanine transport via diffusion (extracellular to periplasm), encoded by WP_010560978.1 or WP_010561606.1.
- Bicarbonate [extracellular space] <=> Bicarbonate [periplasm]. Bicarbonate transport via diffusion (extracellular to periplasm), no gene assigned.
- Hexadecanoate (n-C16:0) [extracellular space] => Hexadecanoate (n-C16:0) [periplasm]. Hexadecanoate transport via facilitated irreversible diffusion (extracellular to periplasm), encoded by WP_010558911.1.
- Hexadecenoate (n-C16:1) [extracellular space] => Hexadecenoate (n-C16:1) [periplasm]. Hexadecenoate transport via facilitated irreversible diffusion (extracellular to periplasm), encoded by WP_010558911.1.
- 4-Hydroxyphenylacetate [extracellular space] <=> 4-Hydroxyphenylacetate [periplasm]. 4-hydroxyphenylacetate transport via diffusion (extracellular to periplasm), encoded by WP_010561881.1.
- Inosine [extracellular space] <=> Inosine [periplasm]. Inosine transport via diffusion (extracellular to periplasm), no gene assigned.
- KDO(2)-lipid IV(A) [periplasm] => KDO(2)-lipid IV(A) [extracellular space]. KDO(2)-lipid IV A transport via vector (periplasm to extracellular), no gene assigned.
- Octadecanoate (n-C18:0) [extracellular space] => Octadecanoate (n-C18:0) [periplasm]. Octadecanoate transport via facilitated irreversible diffusion (extracellular to periplasm), encoded by WP_010558911.1.
- Octadecenoate (n-C18:1) [extracellular space] => Octadecenoate (n-C18:1) [periplasm]. Octadecenoate (n-C18:1) transport via facilitated irreversible diffusion (extracellular to periplasm), encoded by WP_010558911.1.
- Oxalate [extracellular space] <=> Oxalate [periplasm]. Oxalate:Formate antiporter (extracellular to periplasm), encoded by WP_010560978.1 or WP_010561606.1.
- H+ [periplasm] + Salmochelin-S4-Fe-III [extracellular space] => H+ [cytosol] + Salmochelin-S4-Fe-III [periplasm]. Salmochelin S4 Fe III transport via ton system extracellular, encoded by (WP_010558561.1 and WP_010558655.1 and WP_010560440.1 and WP_010562244.1) or (WP_010558561.1 and WP_010560439.1 and WP_010560440.1 and WP_010562244.1) or (WP_010558655.1 and WP_010559480.1 and WP_010560440.1 and WP_010562244.1) or (WP_010559480.1 and WP_010560439.1 and WP_010560440.1 and WP_010562244.1) or (WP_010560439.1 and WP_010560440.1 and WP_010561463.1 and WP_010562244.1).
- Toluene [extracellular space] <=> Toluene [periplasm]. Toluene  outer membrane porin transport, encoded by WP_010560978.1 or WP_010561606.1.
- Tetradecanoate (n-C14:0) [extracellular space] => Tetradecanoate (n-C14:0) [periplasm]. Tetradecanoate transport via facilitated irreversible diffusion (extracellular to periplasm), encoded by WP_010558911.1.
- Tetradecenoate (n-C14:1) [extracellular space] => Tetradecenoate (n-C14:1) [periplasm]. Tetradecenoate transport via facilitated irreversible diffusion (extracellular to periplasm), encoded by WP_010558911.1.
- Novobiocin [extracellular space] <=> Novobiocin [periplasm]. Novobiocin transport via diffusion (extracellular to periplasm), spontaneous (no gene).
- H+ [periplasm] + Novobiocin [periplasm] => H+ [cytosol] + Novobiocin [extracellular space]. Novobiocin transport via TolC system, encoded by WP_010560782.1 and WP_010560783.1 and WP_010561706.1.
- Rifampin [extracellular space] <=> Rifampin [periplasm]. Rifampin transport via diffusion (extracellular to periplasm), spontaneous (no gene).
- H+ [periplasm] + Rifampin [periplasm] => H+ [cytosol] + Rifampin [extracellular space]. Rifampin transport via TolC system, encoded by WP_010560782.1 and WP_010560783.1 and WP_010561706.1.